Organism: Pseudoglutamicibacter albus UMB0715, genome GCF_002871855.1 (Actinomycetota); 2 of 2 orthologous groups of one pathway present.

- AdhE, Succinate-semialdehyde dehydrogenase (COG1012; EC 1.2.1.16): CJ193_RS02830 (WP_101630229.1, 492 aa), CJ193_RS03800 (WP_101629878.1, 476 aa), CJ193_RS03830 (WP_101629873.1, 459 aa), CJ193_RS04280 (WP_101629803.1, 489 aa), CJ193_RS04970 (WP_101630808.1, 479 aa), CJ193_RS05835 (WP_101630922.1, 502 aa), CJ193_RS06160 (WP_101630862.1, 1203 aa), CJ193_RS06850 (WP_284627654.1, 707 aa)
  (1) succinate semialdehyde + NADP(+) + H2O = succinate + NADPH + 2 H(+). (2) succinate semialdehyde + NAD(+) + H2O = succinate + NADH + 2 H(+)
- PutA, Proline dehydrogenase (COG0506; EC 1.5.5.2): CJ193_RS06160 (WP_101630862.1, 1203 aa)
  L-proline + a quinone = (S)-1-pyrroline-5-carboxylate + a quinol + H(+)

Pathway or system: Proline degradation.
